# Chromatin organisation > post-translational histone modification > histone lysine methylation > class-II histone methyltransferase (ASH)

Organism: Brassica oleracea
Source: MapMan bin assignment (PLAZA 5.0)

Genes assigned to this bin (10):
- BolC3t15292H
- BolC3t21156H
- BolC4t22137H
- BolC4t24843H
- BolC6t37811H
- BolC6t40119H
- BolC6t40164H
- BolC7t40914H
- BolC8t51100H
- BolC9t54380H

Identifier: 12.3.3.3
Parent bin: Chromatin organisation > post-translational histone modification > histone lysine methylation
